Lycopene biosynthesis in Cicer arietinum

Class: Carotenoid biosynthesis. Proteins placed by automatic annotation (unreviewed entries).

Member: 9,9'-di-cis-zeta-carotene desaturase (EC 1.3.5.6). Genes: LOC101493508 (A0A1S2XWV1)
  9,9'-di-cis-zeta-carotene + 2 a quinone = 7,7',9,9'-tetra-cis-lycopene + 2 a quinol [RHEA:30955]
Member: prolycopene isomerase (EC 5.2.1.13). Genes: LOC101494469 (A0A1S2Y0Z8)
  7,7',9,9'-tetra-cis-lycopene = all-trans-lycopene [RHEA:30971]
